Organism: Triticum turgidum
Source: MapMan bin assignment (PLAZA 5.0)

Genes assigned to this bin (6):
TRITD1Av1G080190, TRITD1Bv1G086030, TRITD6Av1G189220, TRITD6Bv1G179480, TRITD7Av1G061960, TRITD7Bv1G038900

MapMan bin: Carbohydrate metabolism > starch metabolism > biosynthesis > starch synthase activities > starch synthase (SSII)
Identifier: 3.2.2.4.2
Parent bin: Carbohydrate metabolism > starch metabolism > biosynthesis > starch synthase activities
